Other types of O-glycan biosynthesis - Actinocatenispora sera
KEGG pathway aser00514
Organism: Actinocatenispora sera (Prokaryotes > Bacteria > Actinomycetota > Actinocatenispora)
Genes are placed on KEGG's reference pathway by orthology. The organism may not use every step.
Class: Metabolism > Glycan biosynthesis and metabolism

O-linked glycosylation is the attachment of monosaccharides to the hydroxyl groups of amino acids, mostly serine and threonine, and is found in eukaryotes, archaea and bacteria. O-glycans exhibit diverse types of modifications where the innermost monosaccharide is N-acetylgalactosamine (map00512), mannose in mammals (map00515), and others (this map) including N-acetylglucosamine, fucose, glucose, galactose, mannose in yeast and arabinose in plants.

## Reactions
* Dolichyl phosphate D-mannose + [Protein]-L-serine <=> Dolichyl phosphate + G13027 (R07620, EC 2.4.1.109). Catalysed by dolichyl-phosphate-mannose-protein mannosyltransferase: Asera_02730.
